One subsystem of AGORA2 Micrococcus luteus NDB3Y10, a genome-scale metabolic model of Micrococcus luteus NDB3Y10, version 2.01: 13 reactions and 12 genes.
Reactions are grouped by the subsystem they have in other AGORA2 strains.

1. 3,4-Dihydroxy-2-butanone-4-phosphate synthase, EC 4.1.99.12
   D-ribulose 5-phosphate(2-) -> 3,4-dihydroxy-2-butanone 4-phosphate + Formate + H+  (cytoplasm)
   Genes: Micrococcus_luteus_NDB3Y10__.RAST.CDS.824 and Micrococcus_luteus_NDB3Y10__.RAST.CDS.824

2. riboflavin synthase, EC 2.5.1.9
   4-(1-D-Ribitylamino)-5-aminouracil + 3,4-dihydroxy-2-butanone 4-phosphate -> 6,7-Dimethyl-8-(1-D-ribityl)lumazine + 2 H2O + phosphate  (cytoplasm)
   Genes: Micrococcus_luteus_NDB3Y10__.RAST.CDS.825

3. riboflavin synthase, EC 2.5.1.9
   2 6,7-Dimethyl-8-(1-D-ribityl)lumazine -> 4-(1-D-Ribitylamino)-5-aminouracil + Riboflavin  (cytoplasm)
   Genes: Micrococcus_luteus_NDB3Y10__.RAST.CDS.823

4. Riboflavin Kinase, EC 2.7.1.26
   ATP + Riboflavin -> ADP + FMN + H+  (cytoplasm)
   Genes: Micrococcus_luteus_NDB3Y10__.RAST.CDS.1179 and Micrococcus_luteus_NDB3Y10__.RAST.CDS.1179

5. FMN Adenylyltransferase, EC 2.7.7.2
   ATP + FMN + H+ -> FAD + Diphosphate  (cytoplasm)
   Genes: Micrococcus_luteus_NDB3Y10__.RAST.CDS.1179 and Micrococcus_luteus_NDB3Y10__.RAST.CDS.1179

6. FMN reductase, EC 1.5.1.29
   FMN + H+ + NADH -> Reduced FMN + NAD+  (cytoplasm)
   Genes: Micrococcus_luteus_NDB3Y10__.RAST.CDS.347

7. Ferroxidase, EC 1.16.3.1
   4 Fe2+ + 4 H+ + O2 -> 4 Fe3+ + 2 H2O  (cytoplasm)
   Genes: Micrococcus_luteus_NDB3Y10__.RAST.CDS.1590

8. GTP cyclohydrolase II, EC 3.5.4.25
   GTP + 3 H2O -> 2,5-Diamino-6-hydroxy-4-(5-phosphoribosylamino)-pyrimidine + Formate + 2 H+ + Diphosphate  (cytoplasm)
   Genes: Micrococcus_luteus_NDB3Y10__.RAST.CDS.824

9. diaminohydroxyphosphoribosylaminopyrimidine deaminase, EC 3.5.4.26
   2,5-Diamino-6-hydroxy-4-(5-phosphoribosylamino)-pyrimidine + H2O + H+ -> 5-Amino-6-(5-phosphoribosylamino)uracil + Ammonium  (cytoplasm)
   Genes: Micrococcus_luteus_NDB3Y10__.RAST.CDS.822 and (Micrococcus_luteus_NDB3Y10__.RAST.CDS.288 or Micrococcus_luteus_NDB3Y10__.RAST.CDS.822)

10. 5-amino-6-(5-phosphoribosylamino)uracil reductase, EC 1.1.1.193
   5-Amino-6-(5-phosphoribosylamino)uracil + H+ + NADPH -> 5-Amino-6-(5-phosphoribitylamino)uracil + NADP+  (cytoplasm)
   Genes: Micrococcus_luteus_NDB3Y10__.RAST.CDS.822 or Micrococcus_luteus_NDB3Y10__.RAST.CDS.288

11. pyrimidine phosphatase, EC 3.1.3.-
   5-Amino-6-(5-phosphoribitylamino)uracil + H2O -> 4-(1-D-Ribitylamino)-5-aminouracil + phosphate  (cytoplasm)

12. GTP diphosphokinase, EC 2.7.6.5
   ATP + GTP -> AMP + Guanosine 3-diphosphate 5-triphosphate + H+  (cytoplasm)
   Genes: Micrococcus_luteus_NDB3Y10__.RAST.CDS.1877 or Micrococcus_luteus_NDB3Y10__.RAST.CDS.640

13. 5-Nucleotidase (dTMP), EC 3.1.3.35, 3.1.3.5, 3.1.3.89
   H2O + NMN -> phosphate + N-Ribosylnicotinamide  (cytoplasm)
   Genes: Micrococcus_luteus_NDB3Y10__.RAST.CDS.1931 or Micrococcus_luteus_NDB3Y10__.RAST.CDS.1930

Genes: Micrococcus_luteus_NDB3Y10__.RAST.CDS.822, Micrococcus_luteus_NDB3Y10__.RAST.CDS.288, Micrococcus_luteus_NDB3Y10__.RAST.CDS.824, Micrococcus_luteus_NDB3Y10__.RAST.CDS.1590, Micrococcus_luteus_NDB3Y10__.RAST.CDS.1179, Micrococcus_luteus_NDB3Y10__.RAST.CDS.347, Micrococcus_luteus_NDB3Y10__.RAST.CDS.1877, Micrococcus_luteus_NDB3Y10__.RAST.CDS.640, Micrococcus_luteus_NDB3Y10__.RAST.CDS.1931, Micrococcus_luteus_NDB3Y10__.RAST.CDS.1930, Micrococcus_luteus_NDB3Y10__.RAST.CDS.825, Micrococcus_luteus_NDB3Y10__.RAST.CDS.823

Subsystem: Vitamin B2 metabolism